Protein homeostasis > ubiquitin-proteasome system > ubiquitin-fold protein conjugation > Cullin-based ubiquitylation complexes > SKP1-CUL1-FBX (SCF) E3 ubiquitin ligase complexes > F-BOX substrate adaptor activities > substrate adaptor (FBX)
Asparagus officinalis, MapMan bin assignment (PLAZA 5.0)

Identifier: 19.2.2.8.1.4.3
Parent bin: Protein homeostasis > ubiquitin-proteasome system > ubiquitin-fold protein conjugation > Cullin-based ubiquitylation complexes > SKP1-CUL1-FBX (SCF) E3 ubiquitin ligase complexes > F-BOX substrate adaptor activities

Genes assigned to this bin (38):
evm.TU.AsparagusV1_01.141.V1.1, evm.TU.AsparagusV1_01.21.V1.1, evm.TU.AsparagusV1_01.504.V1.1, evm.TU.AsparagusV1_02.1272.V1.1, evm.TU.AsparagusV1_02.1965.V1.1, evm.TU.AsparagusV1_02.491.V1.1, evm.TU.AsparagusV1_03.2715.V1.1, evm.TU.AsparagusV1_03.842.V1.1, evm.TU.AsparagusV1_04.2356.V1.1, evm.TU.AsparagusV1_04.2529.V1.1, evm.TU.AsparagusV1_04.2920.V1.1, evm.TU.AsparagusV1_04.43.V1.1, evm.TU.AsparagusV1_04.643.V1.1, evm.TU.AsparagusV1_05.1416.V1.1, evm.TU.AsparagusV1_05.2851.V1.1, evm.TU.AsparagusV1_05.3074.V1.1, evm.TU.AsparagusV1_05.3229.V1.1, evm.TU.AsparagusV1_05.3530.V1.1, evm.TU.AsparagusV1_06.302.V1.1, evm.TU.AsparagusV1_06.305.V1.1, evm.TU.AsparagusV1_07.1620.V1.1, evm.TU.AsparagusV1_07.1724.V1.1, evm.TU.AsparagusV1_07.195.V1.1, evm.TU.AsparagusV1_07.2659.V1.1, evm.TU.AsparagusV1_08.1456.V1.1,
evm.TU.AsparagusV1_08.2514.V1.1, evm.TU.AsparagusV1_08.3049.V1.1, evm.TU.AsparagusV1_08.3247.V1.1, evm.TU.AsparagusV1_08.61.V1.1, evm.TU.AsparagusV1_09.957.V1.1, evm.TU.AsparagusV1_10.1193.V1.1, evm.TU.AsparagusV1_10.1531.V1.1, evm.TU.AsparagusV1_10.183.V1.1, evm.TU.AsparagusV1_10.36.V1.1, evm.TU.AsparagusV1_Unassigned.1051.V1.1, evm.TU.AsparagusV1_Unassigned.341.V1.1, evm.TU.AsparagusV1_Unassigned.488.V1.1, evm.TU.AsparagusV1_Unassigned.815.V1.1
